L-histidine biosynthesis in Marchantia polymorpha subsp. ruderalis

Class: Amino-acid biosynthesis. Proteins placed by automatic annotation (unreviewed entries).

Sub-pathway: L-histidine from 5-phospho-alpha-D-ribose 1-diphosphate
Step 1 of 9: ATP phosphoribosyltransferase (EC 2.4.2.17). Genes: AXG93_1468s1020 (A0A176W443)
  1-(5-phospho-beta-D-ribosyl)-ATP + diphosphate = 5-phospho-alpha-D-ribose 1-diphosphate + ATP [RHEA:18473]
Step 3 of 9: phosphoribosyl-AMP cyclohydrolase (EC 3.5.4.19); phosphoribosyl-ATP diphosphatase (EC 3.6.1.31). Genes: AXG93_2912s1360 (A0A176WIX5)
  1-(5-phospho-beta-D-ribosyl)-5'-AMP + H2O = 1-(5-phospho-beta-D-ribosyl)-5-[(5-phospho-beta-D-ribosylamino)methylideneamino]imidazole-4-carboxamide [RHEA:20049]
  1-(5-phospho-beta-D-ribosyl)-ATP + H2O = 1-(5-phospho-beta-D-ribosyl)-5'-AMP + diphosphate + H(+) [RHEA:22828]
Step 4 of 9: 1-(5-phosphoribosyl)-5-[(5-phosphoribosylamino)methylideneamino]imidazole-4-carboxamide isomerase (EC 5.3.1.16). Genes: AXG93_4485s1210 (A0A176WGB4)
  1-(5-phospho-beta-D-ribosyl)-5-[(5-phospho-beta-D-ribosylamino)methylideneamino]imidazole-4-carboxamide = 5-[(5-phospho-1-deoxy-D-ribulos-1-ylimino)methylamino]-1-(5-phospho-beta-D-ribosyl)imidazole-4-carboxamide [RHEA:15469]
Step 5 of 9: imidazole glycerol-phosphate synthase (EC 4.3.2.10); glutaminase (EC 3.5.1.2). Genes: AXG93_2175s1650 (A0A176W7H7)
  5-[(5-phospho-1-deoxy-D-ribulos-1-ylimino)methylamino]-1-(5-phospho-beta-D-ribosyl)imidazole-4-carboxamide + L-glutamine = D-erythro-1-(imidazol-4-yl)glycerol 3-phosphate + 5-amino-1-(5-phospho-beta-D-ribosyl)imidazole-4-carboxamide + L-glutamate + H(+) [RHEA:24793]
  L-glutamine + H2O = L-glutamate + NH4(+) [RHEA:15889]
Step 6 of 9: imidazoleglycerol-phosphate dehydratase (EC 4.2.1.19). Genes: AXG93_3617s1090 (A0A176WDA5)
  D-erythro-1-(imidazol-4-yl)glycerol 3-phosphate = 3-(imidazol-4-yl)-2-oxopropyl phosphate + H2O [RHEA:11040]
Step 8 of 9: histidinol-phosphatase (EC 3.1.3.15). Genes: AXG93_59s1040 (A0A176W2K3)
  L-histidinol phosphate + H2O = L-histidinol + phosphate [RHEA:14465]
Step 9 of 9: histidinol dehydrogenase (EC 1.1.1.23). Genes: AXG93_1175s1450 (A0A176VQ93)
  L-histidinol + 2 NAD(+) + H2O = L-histidine + 2 NADH + 3 H(+) [RHEA:20641]
